CTP biosynthesis via de novo pathway in Hydrogenibacillus schlegelii

Class: Pyrimidine metabolism. Proteins placed by automatic annotation (unreviewed entries).

Sub-pathway: CTP from UDP
Step 2 of 2: CTP synthase (glutamine hydrolyzing) (EC 6.3.4.2). Genes: pyrG (SA87_06965, A0A179INF8)
  UTP + L-glutamine + ATP + H2O = CTP + L-glutamate + ADP + phosphate + 2 H(+) [RHEA:26426]
  L-glutamine + H2O = L-glutamate + NH4(+) [RHEA:15889]
  UTP + NH4(+) + ATP = CTP + ADP + phosphate + 2 H(+) [RHEA:16597]
Step 2 of 2: CTP synthase (glutamine hydrolyzing) (EC 6.3.4.2). Genes: pyrG (SA87_12240, A0A132MZN1)
  UTP + L-glutamine + ATP + H2O = CTP + L-glutamate + ADP + phosphate + 2 H(+) [RHEA:26426]
  UTP + NH4(+) + ATP = CTP + ADP + phosphate + 2 H(+) [RHEA:16597]
  L-glutamine + H2O = L-glutamate + NH4(+) [RHEA:15889]
